Biotin metabolism - Rhinopithecus roxellana (golden snub-nosed monkey)
KEGG pathway rro00780
Organism: Rhinopithecus roxellana (golden snub-nosed monkey) (Eukaryotes > Animals > Mammals > Primates)
The steps and any description are KEGG's general ones. This genome's genes are matched to them by orthology.
Class: Metabolism > Metabolism of cofactors and vitamins

[Reactions]
- Malonyl-[acp] methyl ester => 3-Ketoglutaryl-[acp] methyl ester. Malonyl-[acp] methyl ester + Malonyl-[acyl-carrier protein] <=> 3-Ketoglutaryl-[acp] methyl ester + CO2 + Acyl-carrier protein (R10115, EC 2.3.1.179). Catalysed by 3-oxoacyl-[acyl-carrier-protein] synthase II: OXSM (104658077).
- Glutaryl-[acp] methyl ester => 3-Ketopimeloyl-[acp] methyl ester. Glutaryl-[acp] methyl ester + Malonyl-[acyl-carrier protein] <=> 3-Ketopimeloyl-[acp] methyl ester + CO2 + Acyl-carrier protein (R10119, EC 2.3.1.179). Catalysed by 3-oxoacyl-[acyl-carrier-protein] synthase II: OXSM.
- Biotin => Biotinyl-5'-AMP. ATP + Biotin <=> Diphosphate + Biotinyl-5'-AMP (R01074, EC 6.3.4.10, 6.3.4.11, 6.3.4.15, 6.3.4.9). Catalysed by biotin---protein ligase: HLCS (104679174).
- Biotinyl-5'-AMP => Holo-[carboxylase]. Biotinyl-5'-AMP + Apo-[carboxylase] <=> AMP + Holo-[carboxylase] (R05145, EC 6.3.4.10, 6.3.4.11, 6.3.4.15, 6.3.4.9). Catalysed by biotin---protein ligase: HLCS.
- Biocytin => L-Lysine + Biotin. Biocytin + H2O <=> Biotin + L-Lysine (R01077, EC 3.5.1.12). Catalysed by biotinidase: BTD (104656449).
